One carbon pool by folate in Macrococcoides caseolyticum JCSC5402
Subsystem of KBase model GCF_000010585.1, a genome-scale metabolic model of Macrococcoides caseolyticum JCSC5402. It holds 7 reactions and 5 genes.
The model file names no subsystems; reactions are grouped by the subsystem or pathway that their identifiers have in BiGG, VMH, KEGG or MetaCyc, so a group may be only a fragment of its pathway.

1. 5,10-methylenetetrahydrofolate:NADP+ oxidoreductase (rxn00907_c0), EC 1.5.1.5
   NADP + 5-10-Methylenetetrahydrofolate ⇌ NADPH + 5-10-Methenyltetrahydrofolate  (cytosol)
   Genes: MCCL_RS03710
   KEGG R01220

2. 5,10-Methenyltetrahydrofolate 5-hydrolase(decyclizing) (rxn01211_c0), EC 3.5.4.9
   H2O + 5-10-Methenyltetrahydrofolate ⇌ H+ + 10-Formyltetrahydrofolate  (cytosol)
   Genes: MCCL_RS07780 or MCCL_RS03710
   KEGG R01655

3. Formate:tetrahydrofolate ligase (ADP-forming) (rxn00690_c0), EC 6.3.4.3
   ATP + Formate + Tetrahydrofolate ⇌ ADP + Phosphate + 10-Formyltetrahydrofolate  (cytosol)
   Genes: MCCL_RS07780
   KEGG R00943

4. 5-Formyltetrahydrofolate cyclo-ligase (ADP-forming) (rxn01653_c0), EC 6.3.3.2
   ATP + 5-Formyltetrahydrofolate → ADP + Phosphate + 5-10-Methenyltetrahydrofolate  (cytosol)
   Genes: MCCL_RS06645
   KEGG R02301

5. 5,6,7,8-Tetrahydrofolate:NADP+ oxidoreductase (rxn00686_c0), EC 1.5.1.3
   NADP + Tetrahydrofolate ⇌ NADPH + H+ + Dihydrofolate  (cytosol)
   Genes: MCCL_RS11370 and MCCL_RS06040
   KEGG R00939

6. Dihydrofolate:NADP+ oxidoreductase (rxn01602_c0), EC 1.5.1.3
   NADP + Dihydrofolate ⇌ NADPH + H+ + Folate  (cytosol)
   Genes: MCCL_RS11370 and MCCL_RS06040
   KEGG R02236

7. 5-methyltetrahydrofolate:NAD+ oxidoreductase (rxn04954_c0), EC 1.5.1.20
   NADH + H+ + 5-10-Methylenetetrahydrofolate → NAD + 5-Methyltetrahydrofolate  (cytosol)
   KEGG R07168